Regulon: Sobic.008G149100 targets
Species: Sorghum bicolor
Database: PlantRegMap
Method: promoter scan with the factor's binding motif, no further support

Genes with the motif in their promoter (1247):
Sobic.008G136100, Sobic.001G430300, Sobic.006G266300, Sobic.001G316000, Sobic.001G518050, Sobic.004G204200, Sobic.009G143700, Sobic.003G154700, Sobic.002G370000, Sobic.002G063600, Sobic.001G433100, Sobic.004G324200, Sobic.002G213400, Sobic.010G041800, Sobic.006G152900, Sobic.006G256900, Sobic.003G286000, Sobic.001G430600, Sobic.002G332000, Sobic.009G186600, Sobic.002G111500, Sobic.003G385100, Sobic.001G289400, Sobic.008G165100, Sobic.001G139300,
Sobic.010G109500, Sobic.007G183600, Sobic.007G113500, Sobic.005G168300, Sobic.K023400, Sobic.006G028900, Sobic.001G097400, Sobic.002G010300, Sobic.010G112000, Sobic.005G052000, Sobic.007G122300, Sobic.002G390600, Sobic.002G200500, Sobic.009G255200, Sobic.009G155600, Sobic.001G433000, Sobic.005G085500, Sobic.003G057100, Sobic.001G218400, Sobic.003G436500, Sobic.008G175501, Sobic.006G201100, Sobic.001G159600, Sobic.002G172900, Sobic.003G158900,
Sobic.007G038300, Sobic.005G163450, Sobic.003G222800, Sobic.006G185700, Sobic.001G114300, Sobic.004G071000, Sobic.003G146450, Sobic.001G501200, Sobic.010G047400, Sobic.002G080900, Sobic.009G157700, Sobic.003G177000, Sobic.003G074900, Sobic.004G192900, Sobic.003G255800, Sobic.009G064500, Sobic.004G244900, Sobic.006G158500, Sobic.006G010500, Sobic.007G026500, Sobic.002G328550, Sobic.010G069700, Sobic.003G319500, Sobic.003G028500, Sobic.001G015800,
Sobic.003G134800, Sobic.004G249300, Sobic.005G217200, Sobic.003G310300, Sobic.005G181600, Sobic.007G214800, Sobic.003G137100, Sobic.003G175300, Sobic.003G040200, Sobic.007G004000, Sobic.002G345300, Sobic.006G062700, Sobic.007G196500, Sobic.007G118000, Sobic.002G064450, Sobic.004G269500, Sobic.010G035500, Sobic.002G271200, Sobic.010G068400, Sobic.005G103400, Sobic.009G109700, Sobic.006G044400, Sobic.004G026100, Sobic.002G382300, Sobic.002G362100,
Sobic.010G079100, Sobic.007G063000, Sobic.002G412001, Sobic.010G047500, Sobic.003G373500, Sobic.004G195900, Sobic.008G163900, Sobic.003G345900, Sobic.002G284500, Sobic.003G226900, Sobic.008G088815, Sobic.001G334400, Sobic.004G042800, Sobic.007G072133, Sobic.002G049600, Sobic.001G274200, Sobic.003G408600, Sobic.003G199101, Sobic.010G246200, Sobic.001G243100, Sobic.002G209600, Sobic.003G011300, Sobic.009G068350, Sobic.003G174100, Sobic.008G147500,
Sobic.009G060900, Sobic.002G325600, Sobic.008G130400, Sobic.008G112100, Sobic.003G215100, Sobic.002G041400, Sobic.010G045700, Sobic.004G115900, Sobic.005G199500, Sobic.003G251000, Sobic.007G149700, Sobic.009G044700, Sobic.002G063533, Sobic.002G387100, Sobic.010G117300, Sobic.005G081100, Sobic.006G257300, Sobic.006G077100, Sobic.001G177800, Sobic.003G176800, Sobic.001G095100, Sobic.005G034400, Sobic.009G043400, Sobic.004G043101, Sobic.004G106250,
Sobic.003G141500, Sobic.006G207200, Sobic.001G131900, Sobic.006G067050, Sobic.002G146100, Sobic.006G256500, Sobic.007G060900, Sobic.005G151200, Sobic.010G039700, Sobic.004G252400, Sobic.007G205900, Sobic.001G226900, Sobic.008G018500, Sobic.004G080600, Sobic.001G061800, Sobic.007G076900, Sobic.006G240800, Sobic.001G326900, Sobic.004G014600, Sobic.001G247500, Sobic.001G229100, Sobic.004G113100, Sobic.001G341100, Sobic.009G200500, Sobic.003G369900,
Sobic.002G217700, Sobic.001G437500, Sobic.004G060900, Sobic.002G323300, Sobic.009G123100, Sobic.004G349400, Sobic.001G244000, Sobic.006G251701, Sobic.001G013400, Sobic.001G520200, Sobic.004G207350, Sobic.001G420200, Sobic.009G229900, Sobic.002G340350, Sobic.008G167900, Sobic.008G017900, Sobic.001G446100, Sobic.005G166000, Sobic.001G151600, Sobic.001G284400, Sobic.008G165700, Sobic.001G355800, Sobic.001G463400, Sobic.010G221700, Sobic.009G251000,
Sobic.008G088818, Sobic.008G116500, Sobic.002G431000, Sobic.002G066800, Sobic.010G260100, Sobic.008G021700, Sobic.008G017500, Sobic.003G191600, Sobic.007G068900, Sobic.006G130200, Sobic.001G152400, Sobic.005G219700, Sobic.001G066700, Sobic.002G269900, Sobic.002G022800, Sobic.006G216100, Sobic.003G252400, Sobic.003G094600, Sobic.008G167700, Sobic.001G400601, Sobic.010G121100, Sobic.010G277300, Sobic.005G021700, Sobic.010G062500, Sobic.001G124000,
Sobic.006G093300, Sobic.002G228400, Sobic.006G179800, Sobic.001G498400, Sobic.004G039700, Sobic.003G401600, Sobic.001G257650, Sobic.010G066601, Sobic.004G020000, Sobic.002G094000, Sobic.001G289500, Sobic.003G346700, Sobic.001G327100, Sobic.001G464800, Sobic.010G026200, Sobic.003G256700, Sobic.002G257600, Sobic.010G176300, Sobic.010G157200, Sobic.006G029100, Sobic.008G161900, Sobic.006G110101, Sobic.010G137700, Sobic.002G379300, Sobic.005G194300,
Sobic.004G208000, Sobic.008G044500, Sobic.004G177100, Sobic.001G244600, Sobic.002G335600, Sobic.003G286300, Sobic.009G061000, Sobic.002G389500, Sobic.004G133100, Sobic.010G215000, Sobic.001G149500, Sobic.009G211100, Sobic.004G275000, Sobic.005G181100, Sobic.007G043300, Sobic.009G124800, Sobic.009G249400, Sobic.006G030300, Sobic.004G145300, Sobic.006G077300, Sobic.010G178100, Sobic.010G036601, Sobic.003G159600, Sobic.001G213832, Sobic.001G506800,
Sobic.008G093000, Sobic.004G004900, Sobic.002G032033, Sobic.001G315700, Sobic.003G432800, Sobic.002G106700, Sobic.007G081000, Sobic.007G058800, Sobic.002G413400, Sobic.005G160200, Sobic.002G116300, Sobic.003G420600, Sobic.009G035000, Sobic.003G252850, Sobic.007G154100, Sobic.010G200000, Sobic.002G086300, Sobic.009G197200, Sobic.006G163401, Sobic.003G246200, Sobic.006G094500, Sobic.009G044100, Sobic.002G298100, Sobic.004G083100, Sobic.008G024500,
Sobic.001G218600, Sobic.007G008900, Sobic.007G092400, Sobic.005G081200, Sobic.002G123700, Sobic.002G082900, Sobic.001G241200, Sobic.007G137350, Sobic.003G433100, Sobic.009G160500, Sobic.006G139700, Sobic.005G127300, Sobic.001G035200, Sobic.001G259700, Sobic.003G310100, Sobic.010G254200, Sobic.003G434900, Sobic.005G017100, Sobic.004G124300, Sobic.008G109950, Sobic.003G277400, Sobic.002G125700, Sobic.003G364900, Sobic.002G364900, Sobic.008G151000,
Sobic.003G351200, Sobic.009G187900, Sobic.001G413400, Sobic.002G022100, Sobic.008G072900, Sobic.004G298500, Sobic.003G227501, Sobic.006G031200, Sobic.009G013300, Sobic.002G083500, Sobic.003G104500, Sobic.003G436400, Sobic.007G205300, Sobic.001G131200, Sobic.005G124400, Sobic.007G166400, Sobic.001G274400, Sobic.001G288700, Sobic.003G198300, Sobic.007G169700, Sobic.010G228500, Sobic.004G241500, Sobic.004G334800, Sobic.001G488100, Sobic.007G008100,
Sobic.010G266600, Sobic.001G101300, Sobic.004G186100, Sobic.001G480550, Sobic.002G360701, Sobic.004G064800, Sobic.010G063900, Sobic.001G035400, Sobic.002G423200, Sobic.010G217700, Sobic.008G112400, Sobic.003G119100, Sobic.003G231100, Sobic.006G200400, Sobic.002G265700, Sobic.009G100100, Sobic.005G216800, Sobic.002G354000, Sobic.003G031750, Sobic.006G219900, Sobic.006G208050, Sobic.004G272200, Sobic.003G024500, Sobic.007G208000, Sobic.010G184800,
Sobic.003G279100, Sobic.007G134300, Sobic.010G215700, Sobic.002G015100, Sobic.004G317401, Sobic.010G075600, Sobic.008G140700, Sobic.005G151900, Sobic.008G144500, Sobic.009G209150, Sobic.001G035450, Sobic.008G088878, Sobic.003G317400, Sobic.001G179000, Sobic.002G194500, Sobic.003G170966, Sobic.003G187500, Sobic.008G051200, Sobic.010G063700, Sobic.003G074200, Sobic.002G047600, Sobic.001G486300, Sobic.002G238100, Sobic.002G328600, Sobic.003G095150,
Sobic.010G150575, Sobic.004G154800, Sobic.003G439501, Sobic.004G305733, Sobic.001G114500, Sobic.009G119900, Sobic.006G204300, Sobic.002G163000, Sobic.001G114400, Sobic.007G029300, Sobic.008G130601, Sobic.007G204000, Sobic.001G078000, Sobic.001G387200, Sobic.003G142400, Sobic.006G165400, Sobic.007G156600, Sobic.004G303550, Sobic.009G018450, Sobic.003G161200, Sobic.010G163150, Sobic.010G030000, Sobic.005G229100, Sobic.004G148200, Sobic.006G201350,
Sobic.003G080100, Sobic.003G429900, Sobic.009G186400, Sobic.001G032550, Sobic.008G187001, Sobic.008G056700, Sobic.003G426500, Sobic.001G462200, Sobic.008G051300, Sobic.002G148900, Sobic.007G044300, Sobic.003G242800, Sobic.002G346600, Sobic.001G104000, Sobic.003G240700, Sobic.009G079300, Sobic.003G301600, Sobic.010G230400, Sobic.008G185132, Sobic.003G377200, Sobic.001G207100, Sobic.006G120900, Sobic.001G097200, Sobic.010G164600, Sobic.001G038200,
Sobic.008G060000, Sobic.009G055400, Sobic.009G112500, Sobic.001G128500, Sobic.002G129800, Sobic.010G196700, Sobic.006G179100, Sobic.003G136600, Sobic.004G246900, Sobic.007G027800, Sobic.004G064100, Sobic.003G104900, Sobic.003G091300, Sobic.002G245000, Sobic.009G186500, Sobic.010G038000, Sobic.009G184500, Sobic.001G492100, Sobic.003G296900, Sobic.007G150700, Sobic.010G170300, Sobic.010G001600, Sobic.003G001901, Sobic.002G018700, Sobic.006G073200,
Sobic.001G155700, Sobic.001G158966, Sobic.001G362001, Sobic.001G531600, Sobic.007G181600, Sobic.001G543400, Sobic.001G513800, Sobic.002G168300, Sobic.005G152500, Sobic.009G045700, Sobic.002G171001, Sobic.005G186600, Sobic.005G169500, Sobic.006G108700, Sobic.009G193600, Sobic.003G068950, Sobic.002G027600, Sobic.008G038700, Sobic.007G126800, Sobic.009G018600, Sobic.K024300, Sobic.003G039400, Sobic.009G046200, Sobic.004G163200, Sobic.001G390000,
Sobic.004G068100, Sobic.008G189200, Sobic.004G246600, Sobic.009G225900, Sobic.001G461700, Sobic.004G261300, Sobic.005G006400, Sobic.006G005600, Sobic.007G062500, Sobic.004G356900, Sobic.002G070100, Sobic.007G195400, Sobic.009G176500, Sobic.004G040900, Sobic.010G265100, Sobic.001G322600, Sobic.001G222600, Sobic.005G021800, Sobic.004G095600, Sobic.005G150600, Sobic.001G481400, Sobic.009G106800, Sobic.008G015400, Sobic.002G079000, Sobic.009G200000,
Sobic.002G287600, Sobic.003G433500, Sobic.003G108401, Sobic.008G138000, Sobic.002G006401, Sobic.005G099100, Sobic.008G155700, Sobic.004G144800, Sobic.005G063000, Sobic.004G187600, Sobic.001G195300, Sobic.001G043300, Sobic.006G134900, Sobic.004G334900, Sobic.005G095800, Sobic.005G231300, Sobic.002G166300, Sobic.001G466100, Sobic.002G210500, Sobic.003G250700, Sobic.009G247400, Sobic.001G282300, Sobic.002G318700, Sobic.002G310500, Sobic.003G108700,
Sobic.002G305750, Sobic.002G149966, Sobic.010G053400, Sobic.003G184500, Sobic.008G119800, Sobic.002G038200, Sobic.001G477200, Sobic.007G142100, Sobic.009G253450, Sobic.008G088821, Sobic.010G066000, Sobic.004G018500, Sobic.008G115600, Sobic.007G105900, Sobic.002G039800, Sobic.007G040301, Sobic.002G259000, Sobic.005G176000, Sobic.006G265200, Sobic.004G357600, Sobic.001G439900, Sobic.001G275900, Sobic.004G083300, Sobic.006G117700, Sobic.001G305600,
Sobic.005G139600, Sobic.007G078100, Sobic.002G245400, Sobic.006G029400, Sobic.007G054600, Sobic.001G373700, Sobic.002G045700, Sobic.007G001200, Sobic.009G184800, Sobic.003G041200, Sobic.010G036200, Sobic.001G364500, Sobic.004G224200, Sobic.001G500200, Sobic.010G040500, Sobic.002G282400, Sobic.001G274300, Sobic.008G063600, Sobic.008G001900, Sobic.009G009200, Sobic.005G182900, Sobic.005G084400, Sobic.001G046600, Sobic.006G208800, Sobic.008G015500,
Sobic.001G113700, Sobic.001G506700, Sobic.010G093300, Sobic.006G043750, Sobic.001G487300, Sobic.001G416700, Sobic.001G264600, Sobic.001G395600, Sobic.004G107100, Sobic.010G086900, Sobic.008G146700, Sobic.001G043700, Sobic.009G207900, Sobic.003G374200, Sobic.001G043800, Sobic.001G430200, Sobic.001G129600, Sobic.003G043550, Sobic.002G014100, Sobic.001G205100, Sobic.009G123300, Sobic.003G367900, Sobic.002G295700, Sobic.007G124301, Sobic.009G123600,
Sobic.007G019700, Sobic.001G178200, Sobic.007G207800, Sobic.002G183900, Sobic.010G152500, Sobic.004G318100, Sobic.001G420300, Sobic.004G275700, Sobic.004G242800, Sobic.010G095300, Sobic.005G122100, Sobic.005G163800, Sobic.005G100800, Sobic.002G016200, Sobic.004G087300, Sobic.002G424600, Sobic.009G038600, Sobic.002G400151, Sobic.002G307400, Sobic.010G232300, Sobic.003G431400, Sobic.002G368300, Sobic.001G164800, Sobic.004G051800, Sobic.003G205200,
Sobic.002G142066, Sobic.005G105500, Sobic.003G210701, Sobic.009G203700, Sobic.010G269100, Sobic.006G027500, Sobic.004G213100, Sobic.003G272700, Sobic.006G182100, Sobic.006G148400, Sobic.008G073000, Sobic.009G034700, Sobic.006G131050, Sobic.004G199200, Sobic.001G486400, Sobic.010G062900, Sobic.002G208700, Sobic.004G333200, Sobic.002G214600, Sobic.004G303700, Sobic.002G185000, Sobic.010G234800, Sobic.004G208800, Sobic.010G001900, Sobic.004G031700,
Sobic.003G137400, Sobic.001G361200, Sobic.005G048700, Sobic.004G174301, Sobic.003G217200, Sobic.001G327300, Sobic.010G279450, Sobic.008G185066, Sobic.003G280500, Sobic.004G148600, Sobic.001G018550, Sobic.007G099133, Sobic.003G060400, Sobic.002G315500, Sobic.006G257250, Sobic.006G227900, Sobic.001G016600, Sobic.010G037901, Sobic.007G049800, Sobic.001G044600, Sobic.001G483700, Sobic.005G191200, Sobic.002G213600, Sobic.001G205500, Sobic.005G021950,
Sobic.003G247600, Sobic.009G256400, Sobic.003G420400, Sobic.005G101900, Sobic.005G031600, Sobic.003G174400, Sobic.009G045800, Sobic.001G296900, Sobic.010G254700, Sobic.001G068301, Sobic.010G215201, Sobic.009G234000, Sobic.001G081200, Sobic.005G081500, Sobic.010G116300, Sobic.008G032100, Sobic.007G022300, Sobic.002G321300, Sobic.001G433300, Sobic.006G011300, Sobic.001G165700, Sobic.002G405500, Sobic.003G264100, Sobic.002G205201, Sobic.010G240700,
Sobic.002G100100, Sobic.003G025700, Sobic.010G264200, Sobic.002G047500, Sobic.002G017700, Sobic.006G022000, Sobic.004G338701, Sobic.006G276000, Sobic.003G430500, Sobic.008G102900, Sobic.002G331000, Sobic.008G086401, Sobic.006G188400, Sobic.006G089601, Sobic.003G262600, Sobic.003G239300, Sobic.010G118100, Sobic.005G067400, Sobic.008G040800, Sobic.002G239200, Sobic.004G227200, Sobic.001G007700, Sobic.003G153500, Sobic.010G267450, Sobic.001G469200,
Sobic.004G100200, Sobic.002G296900, Sobic.002G078800, Sobic.009G032350, Sobic.001G086900, Sobic.005G187300, Sobic.009G020950, Sobic.001G058100, Sobic.008G157800, Sobic.004G086200, Sobic.004G294700, Sobic.009G022400, Sobic.007G039100, Sobic.007G155700, Sobic.004G184200, Sobic.008G176266, Sobic.008G156500, Sobic.010G122300, Sobic.010G224900, Sobic.007G165900, Sobic.002G211900, Sobic.001G067700, Sobic.009G220900, Sobic.001G336050, Sobic.001G381200,
Sobic.001G463000, Sobic.005G202200, Sobic.008G090900, Sobic.001G007600, Sobic.001G009400, Sobic.007G059500, Sobic.004G087100, Sobic.008G020100, Sobic.001G009700, Sobic.002G245100, Sobic.001G295500, Sobic.001G379800, Sobic.003G091600, Sobic.004G327200, Sobic.009G174800, Sobic.008G183300, Sobic.010G222666, Sobic.010G228100, Sobic.009G044600, Sobic.004G100100, Sobic.005G004800, Sobic.004G120550, Sobic.002G121800, Sobic.007G124500, Sobic.004G153100,
Sobic.008G142600, Sobic.003G292100, Sobic.001G348100, Sobic.002G080150, Sobic.001G396300, Sobic.010G081900, Sobic.001G472666, Sobic.005G034600, Sobic.004G037000, Sobic.003G220200, Sobic.001G293300, Sobic.009G198400, Sobic.004G300000, Sobic.003G108600, Sobic.001G178100, Sobic.010G263200, Sobic.006G211800, Sobic.002G197400, Sobic.003G030300, Sobic.004G247400, Sobic.008G122400, Sobic.006G220100, Sobic.007G132100, Sobic.001G172400, Sobic.006G207800,
Sobic.004G284300, Sobic.002G282900, Sobic.005G065400, Sobic.009G012300, Sobic.007G139000, Sobic.007G037900, Sobic.004G078500, Sobic.006G050500, Sobic.006G257900, Sobic.008G111300, Sobic.004G246400, Sobic.009G101600, Sobic.001G078500, Sobic.006G246100, Sobic.001G137050, Sobic.003G096750, Sobic.002G373400, Sobic.002G183800, Sobic.004G087700, Sobic.005G102500, Sobic.002G152100, Sobic.004G016700, Sobic.001G441900, Sobic.005G102300, Sobic.005G227151,
Sobic.004G358900, Sobic.005G016900, Sobic.001G024900, Sobic.001G013800, Sobic.002G047700, Sobic.006G029000, Sobic.001G447600, Sobic.001G521500, Sobic.009G217600, Sobic.005G142900, Sobic.003G051500, Sobic.002G013900, Sobic.005G108700, Sobic.007G181400, Sobic.005G144400, Sobic.001G069400, Sobic.006G145400, Sobic.004G080700, Sobic.009G063500, Sobic.002G348100, Sobic.009G141700, Sobic.004G287500, Sobic.001G413300, Sobic.001G191600, Sobic.008G057700,
Sobic.004G264400, Sobic.005G096800, Sobic.002G114900, Sobic.009G192200, Sobic.004G262300, Sobic.002G410600, Sobic.004G161900, Sobic.005G223200, Sobic.009G038701, Sobic.002G109400, Sobic.001G457000, Sobic.008G008100, Sobic.006G191800, Sobic.001G530400, Sobic.004G016400, Sobic.008G113400, Sobic.005G053200, Sobic.003G234800, Sobic.005G066700, Sobic.010G156800, Sobic.005G017400, Sobic.007G167900, Sobic.007G220300, Sobic.009G044800, Sobic.008G083600,
Sobic.004G283300, Sobic.003G070500, Sobic.001G067601, Sobic.009G196100, Sobic.007G154350, Sobic.004G167800, Sobic.002G148801, Sobic.006G012300, Sobic.004G053300, Sobic.005G130900, Sobic.002G152200, Sobic.002G015700, Sobic.004G264700, Sobic.008G024900, Sobic.005G127900, Sobic.002G404100, Sobic.005G008001, Sobic.001G011300, Sobic.001G065800, Sobic.001G494950, Sobic.003G260800, Sobic.003G194900, Sobic.003G265100, Sobic.007G073300, Sobic.010G016900,
Sobic.010G232600, Sobic.001G200500, Sobic.002G261100, Sobic.005G228000, Sobic.005G140500, Sobic.002G319500, Sobic.002G361700, Sobic.005G213100, Sobic.007G151650, Sobic.005G042400, Sobic.006G148300, Sobic.002G388200, Sobic.005G070200, Sobic.009G181300, Sobic.001G355850, Sobic.002G248700, Sobic.001G473800, Sobic.005G103000, Sobic.001G319900, Sobic.K028300, Sobic.004G312100, Sobic.006G129400, Sobic.006G206500, Sobic.002G037000, Sobic.007G159700,
Sobic.003G026100, Sobic.009G006100, Sobic.008G157950, Sobic.004G338400, Sobic.007G107400, Sobic.004G354500, Sobic.004G058400, Sobic.006G093900, Sobic.002G120800, Sobic.002G060900, Sobic.008G088500, Sobic.005G163100, Sobic.007G215100, Sobic.003G380100, Sobic.009G022500, Sobic.008G020200, Sobic.003G125000, Sobic.005G087400, Sobic.002G283800, Sobic.007G026800, Sobic.002G061666, Sobic.010G095200, Sobic.006G031701, Sobic.010G033500, Sobic.001G497800,
Sobic.003G309700, Sobic.003G233900, Sobic.001G488200, Sobic.001G089800, Sobic.009G082200, Sobic.008G173700, Sobic.010G249700, Sobic.005G014800, Sobic.003G289900, Sobic.005G187600, Sobic.001G427500, Sobic.005G023600, Sobic.006G068800, Sobic.001G032000, Sobic.007G021200, Sobic.006G076300, Sobic.003G073166, Sobic.003G322200, Sobic.008G133300, Sobic.009G212700, Sobic.001G162600, Sobic.001G477350, Sobic.005G137000, Sobic.005G110481, Sobic.002G193100,
Sobic.005G049000, Sobic.005G092200, Sobic.008G155150, Sobic.007G219200, Sobic.002G266300, Sobic.004G041600, Sobic.001G237250, Sobic.009G183800, Sobic.007G083900, Sobic.005G151300, Sobic.002G158300, Sobic.006G198600, Sobic.001G194300, Sobic.007G029500, Sobic.002G400101, Sobic.004G061400, Sobic.003G426200, Sobic.001G493001, Sobic.002G324700, Sobic.003G109400, Sobic.005G175400, Sobic.004G024100, Sobic.005G012400, Sobic.006G124300, Sobic.009G256000,
Sobic.007G101300, Sobic.003G366850, Sobic.007G070400, Sobic.004G298600, Sobic.009G032200, Sobic.006G010400, Sobic.010G052400, Sobic.005G022200, Sobic.002G425900, Sobic.002G324500, Sobic.009G149500, Sobic.009G117300, Sobic.001G353700, Sobic.005G161200, Sobic.010G147600, Sobic.007G163700, Sobic.010G097600, Sobic.003G171032, Sobic.010G167601, Sobic.001G327200, Sobic.006G051000, Sobic.005G178700, Sobic.001G473600, Sobic.010G104300, Sobic.001G240850,
Sobic.001G357500, Sobic.007G107900, Sobic.010G009600, Sobic.002G062350, Sobic.002G421501, Sobic.004G137601, Sobic.002G186900, Sobic.005G004900, Sobic.006G030400, Sobic.003G405900, Sobic.006G155600, Sobic.010G071600, Sobic.002G352900, Sobic.004G272700, Sobic.002G052800, Sobic.003G108300, Sobic.007G195100, Sobic.009G008100, Sobic.002G262000, Sobic.005G110502, Sobic.003G074700, Sobic.007G018300, Sobic.005G102800, Sobic.008G136700, Sobic.007G090457,
Sobic.001G524500, Sobic.003G183700, Sobic.003G060600, Sobic.003G248500, Sobic.010G053800, Sobic.010G180550, Sobic.001G273000, Sobic.004G227900, Sobic.004G195000, Sobic.001G131800, Sobic.007G077400, Sobic.002G155700, Sobic.004G212700, Sobic.001G201000, Sobic.003G240800, Sobic.003G197800, Sobic.004G214300, Sobic.008G157700, Sobic.010G047000, Sobic.006G125800, Sobic.003G394200, Sobic.002G155301, Sobic.003G277300, Sobic.003G127900, Sobic.005G074600,
Sobic.009G133700, Sobic.008G025000, Sobic.001G417600, Sobic.003G083300, Sobic.003G089200, Sobic.001G271200, Sobic.003G184699, Sobic.003G390600, Sobic.009G155700, Sobic.001G031100, Sobic.006G100100, Sobic.004G341100, Sobic.001G426900, Sobic.008G037800, Sobic.008G168400, Sobic.006G215500, Sobic.009G067800, Sobic.006G085300, Sobic.006G002300, Sobic.002G063201, Sobic.004G239100, Sobic.006G021250, Sobic.001G123300, Sobic.004G248400, Sobic.001G324900,
Sobic.009G078401, Sobic.004G171350, Sobic.007G110200, Sobic.003G024300, Sobic.001G244650, Sobic.001G295300, Sobic.002G311900, Sobic.001G254200, Sobic.008G190800, Sobic.003G318650, Sobic.001G046500, Sobic.002G303400, Sobic.007G189800, Sobic.009G048350, Sobic.003G233000, Sobic.003G173400, Sobic.009G117900, Sobic.002G416400, Sobic.003G273200, Sobic.004G358500, Sobic.010G184300, Sobic.006G060400, Sobic.005G210000, Sobic.001G037400, Sobic.002G342200,
Sobic.007G022400, Sobic.004G060832, Sobic.001G323900, Sobic.002G387500, Sobic.010G074600, Sobic.004G351866, Sobic.004G040300, Sobic.002G252300, Sobic.002G019400, Sobic.005G033700, Sobic.010G241400, Sobic.002G090500, Sobic.003G155400, Sobic.004G321900, Sobic.008G091400, Sobic.002G285101, Sobic.005G217832, Sobic.008G038500, Sobic.002G161400, Sobic.009G154600, Sobic.003G054900, Sobic.008G168700, Sobic.004G274400, Sobic.010G244800, Sobic.001G477300,
Sobic.002G403100, Sobic.001G049300, Sobic.006G075300, Sobic.009G217200, Sobic.002G198600, Sobic.003G350200, Sobic.003G142800, Sobic.005G161700, Sobic.001G413700, Sobic.002G388900, Sobic.010G068600, Sobic.009G014600, Sobic.008G056200, Sobic.003G301950, Sobic.003G248300, Sobic.001G185000, Sobic.003G167800, Sobic.010G172000, Sobic.004G144700, Sobic.002G426650, Sobic.004G065100, Sobic.005G104900, Sobic.001G166200, Sobic.008G017600, Sobic.005G058800,
Sobic.003G203866, Sobic.005G073400, Sobic.005G139700, Sobic.010G050200, Sobic.010G168100, Sobic.007G009700, Sobic.002G238800, Sobic.001G364400, Sobic.008G173601, Sobic.007G162200, Sobic.002G225000, Sobic.002G002800, Sobic.002G382200, Sobic.004G198300, Sobic.002G280100, Sobic.006G024500, Sobic.002G389600, Sobic.002G326400, Sobic.006G082400, Sobic.003G191500, Sobic.009G107800, Sobic.001G050400, Sobic.003G293550, Sobic.002G396200, Sobic.004G356100,
Sobic.010G140600, Sobic.004G237300, Sobic.009G054400, Sobic.007G023900, Sobic.005G129716, Sobic.001G129750, Sobic.010G261700, Sobic.003G386900, Sobic.009G163600, Sobic.001G313400, Sobic.010G117200, Sobic.007G166600, Sobic.006G091000, Sobic.002G044200, Sobic.002G078400, Sobic.003G330350, Sobic.010G257800, Sobic.008G013600, Sobic.006G003400, Sobic.004G086700, Sobic.006G206000, Sobic.005G142300
